Thiamine metabolism in unclassified Bacteroides (metagenomic species pangenome msp_1207)
Subsystem of Gut microbiome atlas model msp_1207, a genome-scale metabolic model of unclassified Bacteroides (metagenomic species pangenome msp_1207). It holds 8 reactions.
The model file names no subsystems; reactions are grouped by the subsystem or pathway that their identifiers have in BiGG, VMH, KEGG or MetaCyc, so a group may be only a fragment of its pathway.

1. ATP:4-amino-5-hydroxymethyl-2-methylpyrimidine 5-phosphotransferase, EC 2.7.1.49
   ATP + Toxopyrimidine → ADP + 4-Amino-5-phosphomethyl-2-methylpyrimidine  (cytosol)

2. ATP:4-amino-2-methyl-5-phosphomethylpyrimidine phosphotransferase, EC 2.7.4.7
   ATP + 4-Amino-5-phosphomethyl-2-methylpyrimidine ⇌ ADP + 4-Amino-2-methyl-5-diphosphomethylpyrimidine  (cytosol)

3. 2-Methyl-4-amino-5-hydroxymethylpyrimidine-diphosphate:4-methyl-5-, EC 2.5.1.3
   H+ + 4-Methyl-5--2-phosphoethyl-thiazole + 4-Amino-2-methyl-5-diphosphomethylpyrimidine ⇌ PPi + Thiamine phosphate  (cytosol)

4. ATP:thiamin-phosphate phosphotransferase, EC 2.7.4.16
   ATP + Thiamine phosphate ⇌ ADP + TPP  (cytosol)

5. Thiamin diphosphate phosphohydrolase, EC 3.6.1.15
   H2O + TPP → Phosphate + H+ + Thiamine phosphate  (cytosol)

6. thiamin phosphatase, extracellular, EC 3.1.3.-, 3.1.3.2
   H2O + Thiamine phosphate → Phosphate + H+ + Thiamin  (cytosol)

7. 1-Deoxy-D-xylulose-5-phosphate pyruvate-lyase (carboxylating), EC 2.2.1.7
   Pyruvate + H+ + Glyceraldehyde3-phosphate → CO2 + 1-deoxy-D-xylulose5-phosphate  (cytosol)

8. L-cysteine:[ThiI] sulfurtransferase, EC 2.8.1.7
   L-Cysteine + C15811 ⇌ L-Alanine + C15812  (cytosol)